A KEGG organism pathway
Organism: Paenibacillus chitinolyticus (Prokaryotes > Bacteria > Bacilli > Paenibacillus)
Projected from a reference pathway through KEGG orthologs, so not all of it need apply to this organism.

## Genes
- nth (PC41400_12215): endonuclease III [K10773; EC 3.2.2.-, 4.2.99.18]
- PC41400_20685: uracil-DNA glycosylase [K03648; EC 3.2.2.27]
- mutY (PC41400_27725): A/G-specific adenine glycosylase [K03575; EC 3.2.2.31]
- PC41400_04510: DNA-3-methyladenine glycosylase [K03652; EC 3.2.2.21]
- PC41400_09475: DNA-formamidopyrimidine glycosylase [K10563; EC 3.2.2.23, 4.2.99.18]
- PC41400_13185: Fpg/Nei family DNA glycosylase [K10563; EC 3.2.2.23, 4.2.99.18]
- PC41400_28650: DNA-3-methyladenine glycosylase 2 family protein [K01247; EC 3.2.2.21]
- PC41400_20565: DNA-3-methyladenine glycosylase I [K01246; EC 3.2.2.20]
- PC41400_05615: deoxyribonuclease IV [K01151; EC 3.1.21.2]
- PC41400_12760: deoxyribonuclease IV [K01151; EC 3.1.21.2]
- PC41400_13190: endonuclease IV [K01151; EC 3.1.21.2]
- PC41400_09470: DNA polymerase I [K02335; EC 2.7.7.7]
- recJ (PC41400_24205): single-stranded-DNA-specific exonuclease RecJ [K07462; EC 3.1.-.-]
- PC41400_02965: NAD-dependent DNA ligase LigA [K01972; EC 6.5.1.2]

The pathway described above: Base excision repair - Paenibacillus chitinolyticus
KEGG pathway pchi03410
Class: Genetic Information Processing > Replication and repair
